MapMan bin: Protein biosynthesis > ribosome biogenesis > small ribosomal subunit (SSU) > SSU processome > pre-40S ribosomal subunit nuclear assembly > UtpC module
Species: Arabidopsis thaliana
Database: MapMan bin assignment (MapMan store resource 532)
Identifier: 17.1.3.2.1.4
Parent bin: Protein biosynthesis > ribosome biogenesis > small ribosomal subunit (SSU) > SSU processome > pre-40S ribosomal subunit nuclear assembly
Child terms with annotated genes: Protein biosynthesis > ribosome biogenesis > small ribosomal subunit (SSU) > SSU processome > pre-40S ribosomal subunit nuclear assembly > UtpC module > assembly factor (UTP22) (1); Protein biosynthesis > ribosome biogenesis > small ribosomal subunit (SSU) > SSU processome > pre-40S ribosomal subunit nuclear assembly > UtpC module > assembly factor (RRP7) (1)

Protein biosynthesis > ribosome biogenesis > small ribosomal subunit (SSU) > SSU processome > pre-40S ribosomal subunit nuclear assembly > UtpC module > assembly factor (UTP22) (1):
AT1G63810

Protein biosynthesis > ribosome biogenesis > small ribosomal subunit (SSU) > SSU processome > pre-40S ribosomal subunit nuclear assembly > UtpC module > assembly factor (RRP7) (1):
- AT5G38720 (ribosomal RNA-processing 7 protein)
